Glycosylphosphatidylinositol-anchor biosynthesis in Cercopithifilaria johnstoni

Class: Glycolipid biosynthesis. Proteins placed by automatic annotation (unreviewed entries).

Other members. Genes: CJOHNSTONI_LOCUS1933 (A0A8J2LQW0), CJOHNSTONI_LOCUS5115 (A0A8J2LXH5), CJOHNSTONI_LOCUS5379 (A0A8J2LY00), CJOHNSTONI_LOCUS3439 (A0A8J2M1J0), CJOHNSTONI_LOCUS5929 (A0A8J2M6N0), CJOHNSTONI_LOCUS7577 (A0A8J2MA54), CJOHNSTONI_LOCUS8627 (A0A8J2MAE2), CJOHNSTONI_LOCUS8211 (A0A8J2MBI4), CJOHNSTONI_LOCUS9771 (A0A8J2MCL8), CJOHNSTONI_LOCUS3553 (A0A8J2MM31), CJOHNSTONI_LOCUS7801 (A0A8J2MS77), CJOHNSTONI_LOCUS4314 (A0A8J2PSW2), CJOHNSTONI_LOCUS3470 (A0A8J2PZ03), CJOHNSTONI_LOCUS3440 (A0A8J2Q5K6), CJOHNSTONI_LOCUS10082 (A0A8J2Q7A0)
